Organism: Collinsella aerofaciens ATCC 25986. Proteins placed by automatic annotation (unreviewed entries).

Member: glucose-1-phosphate adenylyltransferase (EC 2.7.7.27). Genes: glgC (GXM19_02580, A4E6I7)
  alpha-D-glucose 1-phosphate + ATP + H(+) = ADP-alpha-D-glucose + diphosphate [RHEA:12120]
Member: starch synthase (EC 2.4.1.21). Genes: glgA (GXM19_02570, A0A858B826)
  [(1->4)-alpha-D-glucosyl](n) + ADP-alpha-D-glucose = [(1->4)-alpha-D-glucosyl](n+1) + ADP + H(+) [RHEA:18189]
Other members. Genes: glgB (GXM19_02590, A0A858B9Y8)

Pathway: glycogen biosynthesis (glycan biosynthesis) in Collinsella aerofaciens ATCC 25986.
